Biotin biosynthesis in Caulobacter vibrioides CB15

Genome GCF_000006905.1 (Alphaproteobacteria); 7 of 8 orthologous groups present.

- UbiE, Ubiquinone/menaquinone biosynthesis C-methylase UbiE/MenG (COG2226): CC_RS02705 (WP_012639996.1, 268 aa), CC_RS02725 (WP_010918412.1, 221 aa), CC_RS04340 (WP_010918716.1, 303 aa), CC_RS06960 (WP_010919204.1, 355 aa), CC_RS09620 (WP_010919712.1, 243 aa), CC_RS09900 (WP_010919767.1, 283 aa), CC_RS11170 (WP_010920002.1, 325 aa), CC_RS18165 (WP_010921310.1, 214 aa), CC_RS18240 (WP_010921324.1, 276 aa), CC_RS19365 (WP_010921535.1, 252 aa)
- CypX, Cytochrome P450 (COG2124; EC 1.14.14.46): CC_RS00315 (WP_024265494.1, 422 aa), CC_RS04960 (WP_010918830.1, 444 aa), CC_RS13020 (WP_010920352.1, 424 aa), CC_RS15650 (WP_010920834.1, 458 aa)
  a C2-C8-saturated long-chain fatty acyl-[ACP] + 2 reduced [flavodoxin] + 3 O2 = 6-carboxyhexanoyl-[ACP] + a fatty aldehyde + 2 oxidized [flavodoxin] + 3 H2O + 3 H(+)
- BioF, 7-keto-8-aminopelargonate synthetase (COG0156; EC 2.3.1.47): CC_RS06105 (WP_010919046.1, 404 aa), CC_RS07105 (WP_010919232.1, 408 aa), CC_RS08265 (WP_012640275.1, 384 aa)
  6-carboxyhexanoyl-[ACP] + L-alanine + H(+) = (8S)-8-amino-7-oxononanoate + holo-[ACP] + CO2
- BioA, Adenosylmethionine-8-amino-7-oxononanoate aminotransferase (COG0161; EC 2.6.1.62): CC_RS08270 (WP_012640276.1, 420 aa), CC_RS16350 (WP_010920968.1, 467 aa), CC_RS16405 (WP_024265911.1, 442 aa)
  (8S)-8-amino-7-oxononanoate + S-adenosyl-L-methionine = S-adenosyl-4-methylsulfanyl-2-oxobutanoate + (7R,8S)-7,8-diammoniononanoate
- BioD, Dethiobiotin synthetase (COG0132; EC 6.3.3.3): CC_RS08260 (WP_010919449.1, 219 aa)
  (7R,8S)-7,8-diammoniononanoate + CO2 + ATP = (4R,5S)-dethiobiotin + ADP + phosphate + 3 H(+)
- BioB, Biotin synthase (COG0502; EC 2.8.1.6): CC_RS18380 (WP_010921350.1, 341 aa)
  (4R,5S)-dethiobiotin + (sulfur carrier)-SH + 2 reduced [2Fe-2S]-[ferredoxin] + 2 S-adenosyl-L-methionine = (sulfur carrier)-H + biotin + 2 5'-deoxyadenosine + 2 L-methionine + 2 oxidized [2Fe-2S]-[ferredoxin]
- BirA2, Biotin-protein ligase (COG0340; EC 6.3.4.15): CC_RS10085 (WP_010919802.1, 250 aa)
  biotin + L-lysyl-[protein] + ATP = N(6)-biotinyl-L-lysyl-[protein] + AMP + diphosphate + H(+)
Not found in this genome: BioW (COG1424)
